Purine metabolism - Sorex fumeus (smoky shrew)
KEGG pathway sfum00230
Organism: Sorex fumeus (smoky shrew) (Eukaryotes > Animals > Mammals > Eulipotyphla)
The steps and any description are KEGG's general ones. This genome's genes are matched to them by orthology.
Class: Metabolism > Nucleotide metabolism

De novo purine biosynthesis, PRPP + glutamine => IMP (module M00048, complete in this genome):
1. 5-Phospho-alpha-D-ribose 1-diphosphate + L-Glutamine => 5-Phosphoribosylamine. 5-Phosphoribosylamine + Diphosphate + L-Glutamate <=> L-Glutamine + 5-Phospho-alpha-D-ribose 1-diphosphate + H2O (R01072, EC 2.4.2.14). Catalysed by amidophosphoribosyltransferase: PPAT (130020740).
2. 5-Phosphoribosylamine => 5'-Phosphoribosylglycinamide. ATP + 5-Phosphoribosylamine + Glycine <=> ADP + Orthophosphate + 5'-Phosphoribosylglycinamide (R04144, EC 6.3.4.13). Catalysed by phosphoribosylamine--glycine ligase / phosphoribosylglycinamide formyltransferase / phosphoribosylformylglycinamidine cyclo-ligase: GART (130018509).
3. 5'-Phosphoribosylglycinamide => 5'-Phosphoribosyl-N-formylglycinamide. 10-Formyltetrahydrofolate + 5'-Phosphoribosylglycinamide <=> Tetrahydrofolate + 5'-Phosphoribosyl-N-formylglycinamide (R04325, EC 2.1.2.2). Catalysed by phosphoribosylamine--glycine ligase / phosphoribosylglycinamide formyltransferase / phosphoribosylformylglycinamidine cyclo-ligase: GART.
4. 5'-Phosphoribosyl-N-formylglycinamide => 2-(Formamido)-N1-(5'-phosphoribosyl)acetamidine. ATP + 5'-Phosphoribosyl-N-formylglycinamide + L-Glutamine + H2O <=> ADP + Orthophosphate + 2-(Formamido)-N1-(5'-phosphoribosyl)acetamidine + L-Glutamate (R04463, EC 6.3.5.3). Catalysed by phosphoribosylformylglycinamidine synthase: PFAS (130024273).
5. 2-(Formamido)-N1-(5'-phosphoribosyl)acetamidine => Aminoimidazole ribotide. ATP + 2-(Formamido)-N1-(5'-phosphoribosyl)acetamidine <=> ADP + Orthophosphate + Aminoimidazole ribotide (R04208, EC 6.3.3.1). Catalysed by phosphoribosylamine--glycine ligase / phosphoribosylglycinamide formyltransferase / phosphoribosylformylglycinamidine cyclo-ligase: GART.
6. Aminoimidazole ribotide => 5-Carboxyamino-1-(5-phospho-D-ribosyl)imidazole. Reaction R07404. No gene is listed for this step.
7. 5-Carboxyamino-1-(5-phospho-D-ribosyl)imidazole <=> 1-(5-Phospho-D-ribosyl)-5-amino-4-imidazolecarboxylate. Reaction R07405. No gene is listed for this step.
* Alternative to steps 6-7: Aminoimidazole ribotide <=> 1-(5-Phospho-D-ribosyl)-5-amino-4-imidazolecarboxylate. 1-(5-Phospho-D-ribosyl)-5-amino-4-imidazolecarboxylate <=> Aminoimidazole ribotide + CO2 (R04209, EC 4.1.1.21). Catalysed by phosphoribosylaminoimidazole carboxylase / phosphoribosylaminoimidazole-succinocarboxamide synthase: PAICS (130020741).
8. 1-(5-Phospho-D-ribosyl)-5-amino-4-imidazolecarboxylate <=> 1-(5'-Phosphoribosyl)-5-amino-4-(N-succinocarboxamide)-imidazole. ATP + 1-(5-Phospho-D-ribosyl)-5-amino-4-imidazolecarboxylate + L-Aspartate <=> ADP + Orthophosphate + 1-(5'-Phosphoribosyl)-5-amino-4-(N-succinocarboxamide)-imidazole (R04591, EC 6.3.2.6). Catalysed by phosphoribosylaminoimidazole carboxylase / phosphoribosylaminoimidazole-succinocarboxamide synthase: PAICS.
9. 1-(5'-Phosphoribosyl)-5-amino-4-(N-succinocarboxamide)-imidazole <=> 1-(5'-Phosphoribosyl)-5-amino-4-imidazolecarboxamide. 1-(5'-Phosphoribosyl)-5-amino-4-(N-succinocarboxamide)-imidazole <=> Fumarate + 1-(5'-Phosphoribosyl)-5-amino-4-imidazolecarboxamide (R04559, EC 4.3.2.2). Catalysed by adenylosuccinate lyase: ADSL (130044794).
10. 1-(5'-Phosphoribosyl)-5-amino-4-imidazolecarboxamide => 1-(5'-Phosphoribosyl)-5-formamido-4-imidazolecarboxamide. 10-Formyltetrahydrofolate + 1-(5'-Phosphoribosyl)-5-amino-4-imidazolecarboxamide <=> Tetrahydrofolate + 1-(5'-Phosphoribosyl)-5-formamido-4-imidazolecarboxamide (R04560, EC 2.1.2.3). Catalysed by phosphoribosylaminoimidazolecarboxamide formyltransferase / IMP cyclohydrolase: ATIC (130021021).
11. 1-(5'-Phosphoribosyl)-5-formamido-4-imidazolecarboxamide <=> IMP. IMP + H2O <=> 1-(5'-Phosphoribosyl)-5-formamido-4-imidazolecarboxamide (R01127, EC 3.5.4.10). Catalysed by phosphoribosylaminoimidazolecarboxamide formyltransferase / IMP cyclohydrolase: ATIC.

Adenine ribonucleotide degradation, AMP => Urate (module M00958, complete in this genome):
1. AMP => IMP. AMP + H2O <=> IMP + Ammonia (R00181, EC 3.5.4.6). Catalysed by AMP deaminase: AMPD1 (130015761), AMPD3 (130025170), AMPD2 (130046121).
2. IMP => Inosine. IMP + H2O <=> Inosine + Orthophosphate (R01126, EC 3.1.3.5). Catalysed by 5'-nucleotidase: NT5C2 (130029895), NT5C1A (130032092), NT5C1B (130032365), NT5M (130044133), NT5C (130045179); 5'-nucleotidase: NT5E (130019294).
3. From the substrate of step 1: AMP => Adenosine. AMP + H2O <=> Adenosine + Orthophosphate (R00183, EC 3.1.3.5). Catalysed by 5'-nucleotidase: NT5C2, NT5C1A, NT5C1B, NT5M, NT5C; 5'-nucleotidase: NT5E.
4. Adenosine => Inosine. Adenosine + H2O <=> Inosine + Ammonia (R01560, EC 3.5.4.4). Catalysed by adenosine deaminase: ADA (130030589); purine-nucleoside/S-methyl-5'-thioadenosine phosphorylase / adenosine deaminase: LACC1 (130019392); adenosine deaminase CECR1: ADA2 (130029277).
5. Inosine <=> Hypoxanthine. Inosine + Orthophosphate <=> Hypoxanthine + alpha-D-Ribose 1-phosphate (R01863, EC 2.4.2.1). Catalysed by purine-nucleoside phosphorylase: PNP (130041806); purine-nucleoside/S-methyl-5'-thioadenosine phosphorylase / adenosine deaminase: LACC1.
6. Hypoxanthine => Xanthine. Hypoxanthine + NAD+ + H2O <=> Xanthine + NADH + H+ (R01768, EC 1.17.1.4). Catalysed by xanthine dehydrogenase/oxidase: XDH (130032736). Alternatively: Hypoxanthine + Oxygen + H2O <=> Xanthine + Hydrogen peroxide (R01769, EC 1.17.3.2). Catalysed by xanthine dehydrogenase/oxidase: XDH.
7. Xanthine => Urate. Xanthine + NAD+ + H2O <=> Urate + NADH + H+ (R02103, EC 1.17.1.4). Catalysed by xanthine dehydrogenase/oxidase: XDH. Alternatively: Xanthine + H2O + Oxygen <=> Urate + Hydrogen peroxide (R02107, EC 1.17.3.2). Catalysed by xanthine dehydrogenase/oxidase: XDH.

Adenine ribonucleotide biosynthesis, IMP => ADP,ATP (module M00049, complete in this genome):
1. IMP => N6-(1,2-Dicarboxyethyl)-AMP. GTP + IMP + L-Aspartate <=> GDP + Orthophosphate + N6-(1,2-Dicarboxyethyl)-AMP (R01135, EC 6.3.4.4). Catalysed by adenylosuccinate synthase: ADSS1 (130023235), ADSS2 (130041645).
2. N6-(1,2-Dicarboxyethyl)-AMP => AMP. N6-(1,2-Dicarboxyethyl)-AMP <=> Fumarate + AMP (R01083, EC 4.3.2.2). Catalysed by adenylosuccinate lyase: ADSL.
3. AMP <=> ADP. ATP + AMP <=> 2 ADP (R00127, EC 2.7.4.3). Catalysed by adenylate kinase: AK7 (130017575), AK1 (130018004), 130018860, AK4 (130031117), AK2 (130031904), AK5 (130032115), 130040669; adenylate kinase: AK6 (130021788), 130035903; adenylate/nucleoside-diphosphate kinase: AK9 (130033656). Alternatively: Nucleoside triphosphate + AMP <=> NDP + ADP (R00333, EC 2.7.4.10). Catalysed by nucleoside-triphosphate--adenylate kinase: AK3 (130016220).
4. ADP <=> ATP. ATP + NDP <=> ADP + Nucleoside triphosphate (R00331, EC 2.7.4.6). Catalysed by nucleoside-diphosphate kinase: NME7 (130017799), 130035853, 130035854, 130037647, 130037655, NME3 (130042985); adenylate/nucleoside-diphosphate kinase: AK9.

Guanine ribonucleotide biosynthesis, IMP => GDP,GTP (module M00050, complete in this genome):
1. IMP => Xanthosine 5'-phosphate. IMP + NAD+ + H2O <=> Xanthosine 5'-phosphate + NADH + H+ (R01130, EC 1.1.1.205). Catalysed by IMP dehydrogenase: IMPDH1 (130027472), IMPDH2 (130037695).
2. Xanthosine 5'-phosphate => GMP. ATP + Xanthosine 5'-phosphate + Ammonia <=> AMP + Diphosphate + GMP (R01230, EC 6.3.5.2). Catalysed by GMP synthase (glutamine-hydrolysing): GMPS (130023787). Alternatively: ATP + Xanthosine 5'-phosphate + L-Glutamine + H2O <=> AMP + Diphosphate + GMP + L-Glutamate (R01231, EC 6.3.5.2). Catalysed by GMP synthase (glutamine-hydrolysing): GMPS.
3. GMP <=> GDP. ATP + GMP <=> ADP + GDP (R00332, EC 2.7.4.8). Catalysed by guanylate kinase: GUK1 (130021611).
4. GDP <=> GTP. ATP + GDP <=> ADP + GTP (R00330, EC 2.7.4.6). Catalysed by nucleoside-diphosphate kinase: NME7, 130035853, 130035854, 130037647, 130037655, NME3; adenylate/nucleoside-diphosphate kinase: AK9.

Guanine ribonucleotide degradation, GMP => Urate (module M00959, complete in this genome):
1. GMP => Guanosine. GMP + H2O <=> Guanosine + Orthophosphate (R01227, EC 3.1.3.5). Catalysed by 5'-nucleotidase: NT5C2, NT5C1A, NT5C1B, NT5M, NT5C; 5'-nucleotidase: NT5E.
2. Guanosine <=> Guanine. Guanosine + Orthophosphate <=> Guanine + alpha-D-Ribose 1-phosphate (R02147, EC 2.4.2.1). Catalysed by purine-nucleoside phosphorylase: PNP; purine-nucleoside/S-methyl-5'-thioadenosine phosphorylase / adenosine deaminase: LACC1.
3. Guanine => Xanthine. Guanine + H2O <=> Xanthine + Ammonia (R01676, EC 3.5.4.3). Catalysed by guanine deaminase: GDA (130028034).
4. Xanthine => Urate. Reaction R02103 (XDH), as in step 7 of module M00958. Alternatively: Reaction R02107 (XDH), as in step 7 of module M00958.

Deoxyribonucleotide biosynthesis, ADP/GDP/CDP/UDP => dATP/dGTP/dCTP/dUTP (module M00053, complete in this genome):
1. ADP => dADP. dADP + Thioredoxin disulfide + H2O <=> Thioredoxin + ADP (R02017, EC 1.17.4.1). Catalysed by ribonucleoside-diphosphate reductase subunit M1: RRM1 (130025063); ribonucleoside-diphosphate reductase subunit M2: RRM2B (130019648), RRM2 (130034678).
2. dADP <=> dATP. ATP + dADP <=> ADP + dATP (R01137, EC 2.7.4.6). Catalysed by nucleoside-diphosphate kinase: NME7, 130035853, 130035854, 130037647, 130037655, NME3; adenylate/nucleoside-diphosphate kinase: AK9.
3. New starting compound: GDP => dGDP. dGDP + Thioredoxin disulfide + H2O <=> GDP + Thioredoxin (R02019, EC 1.17.4.1). Catalysed by ribonucleoside-diphosphate reductase subunit M1: RRM1; ribonucleoside-diphosphate reductase subunit M2: RRM2B, RRM2.
4. dGDP <=> dGTP. ATP + dGDP <=> ADP + dGTP (R01857, EC 2.7.4.6). Catalysed by nucleoside-diphosphate kinase: NME7, 130035853, 130035854, 130037647, 130037655, NME3; adenylate/nucleoside-diphosphate kinase: AK9.
5. New starting compound: CDP => dCDP. dCDP + Thioredoxin disulfide + H2O <=> Thioredoxin + CDP (R02024, EC 1.17.4.1). Catalysed by ribonucleoside-diphosphate reductase subunit M1: RRM1; ribonucleoside-diphosphate reductase subunit M2: RRM2B, RRM2.
6. dCDP => dCTP. ATP + dCDP <=> ADP + dCTP (R02326, EC 2.7.4.6). Catalysed by nucleoside-diphosphate kinase: NME7, 130035853, 130035854, 130037647, 130037655, NME3; adenylate/nucleoside-diphosphate kinase: AK9.
7. New starting compound: UDP => dUDP. dUDP + Thioredoxin disulfide + H2O <=> Thioredoxin + UDP (R02018, EC 1.17.4.1). Catalysed by ribonucleoside-diphosphate reductase subunit M1: RRM1; ribonucleoside-diphosphate reductase subunit M2: RRM2B, RRM2.
8. dUDP => dUTP. ATP + dUDP <=> ADP + dUTP (R02331, EC 2.7.4.6). Catalysed by nucleoside-diphosphate kinase: NME7, 130035853, 130035854, 130037647, 130037655, NME3; adenylate/nucleoside-diphosphate kinase: AK9.

Purine degradation, xanthine => urea (module M00546, partly present):
1. Xanthine => Urate. Reaction R02103 (XDH), as in step 7 of module M00958. Alternatively: Reaction R02107 (XDH), as in step 7 of module M00958.
2. Urate => 5-Hydroxyisourate. Urate + Oxygen + H2O <=> 5-Hydroxyisourate + Hydrogen peroxide (R02106, EC 1.7.3.3). Catalysed by urate oxidase: 130031920.
3. 5-Hydroxyisourate => 5-Hydroxy-2-oxo-4-ureido-2,5-dihydro-1H-imidazole-5-carboxylate. 5-Hydroxyisourate + H2O <=> 5-Hydroxy-2-oxo-4-ureido-2,5-dihydro-1H-imidazole-5-carboxylate (R06601, EC 3.5.2.17). Catalysed by 5-hydroxyisourate hydrolase: 130043634.
4. 5-Hydroxy-2-oxo-4-ureido-2,5-dihydro-1H-imidazole-5-carboxylate => (S)-Allantoin. 5-Hydroxy-2-oxo-4-ureido-2,5-dihydro-1H-imidazole-5-carboxylate <=> (S)-Allantoin + CO2 (R06604, EC 4.1.1.97). Catalysed by 2-oxo-4-hydroxy-4-carboxy-5-ureidoimidazoline decarboxylase: URAD (130019409).
5. (S)-Allantoin <=> Allantoate. Reaction R02425. No gene is listed for this step.
6. Allantoate <=> Urea. Allantoate + H2O <=> (S)-Ureidoglycolate + Urea (R02422, EC 3.5.3.4). Catalysed by allantoicase: ALLC (130035155).

Further reactions:
* D-Ribose 5-phosphate => 5-Phospho-alpha-D-ribose 1-diphosphate. ATP + D-Ribose 5-phosphate <=> AMP + 5-Phospho-alpha-D-ribose 1-diphosphate (R01049, EC 2.7.6.1). Catalysed by ribose-phosphate pyrophosphokinase: PRPS1L1 (130027686), PRPS1 (130034091), PRPS2 (130039362).
* 1-(5'-Phosphoribosyl)-5-amino-4-imidazolecarboxamide <=> 5-Amino-4-imidazolecarboxyamide. 1-(5'-Phosphoribosyl)-5-amino-4-imidazolecarboxamide + Diphosphate <=> 5-Amino-4-imidazolecarboxyamide + 5-Phospho-alpha-D-ribose 1-diphosphate (R04378, EC 2.4.2.7). Catalysed by adenine phosphoribosyltransferase: APRT (130043338).
* Hypoxanthine => IMP. IMP + Diphosphate <=> Hypoxanthine + 5-Phospho-alpha-D-ribose 1-diphosphate (R01132, EC 2.4.2.8). Catalysed by hypoxanthine phosphoribosyltransferase: HPRT1 (130038300).
* Adenine <=> Deoxyadenosine. Deoxyadenosine + Orthophosphate <=> Adenine + 2-Deoxy-D-ribose 1-phosphate (R02557, EC 2.4.2.1). Catalysed by purine-nucleoside phosphorylase: PNP.
* Deoxyadenosine => dAMP. ATP + Deoxyadenosine <=> ADP + dAMP (R02089, EC 2.7.1.76). Catalysed by deoxycitidine/deoxyadenosine/deoxyguanosine kinase: DCK (130020762).
* dAMP <=> dADP. ATP + dAMP <=> ADP + dADP (R01547, EC 2.7.4.3). Catalysed by adenylate kinase: AK7, AK1, 130018860, AK4, AK2, AK5, 130040669; adenylate kinase: AK6, 130035903; adenylate/nucleoside-diphosphate kinase: AK9.
* dAMP <=> Deoxyadenosine. dAMP + H2O <=> Deoxyadenosine + Orthophosphate (R02088, EC 3.1.3.5, 3.1.3.89). Catalysed by 5'-nucleotidase: NT5C2, NT5C1A, NT5C1B, NT5M, NT5C; 5'-deoxynucleotidase: HDDC2 (130034614); 5'-nucleotidase: NT5E.
* Deoxyadenosine => Deoxyinosine. Deoxyadenosine + H2O <=> Deoxyinosine + Ammonia (R02556, EC 3.5.4.4). Catalysed by adenosine deaminase: ADA; adenosine deaminase CECR1: ADA2.
* Deoxyinosine <=> Hypoxanthine. Deoxyinosine + Orthophosphate <=> Hypoxanthine + 2-Deoxy-D-ribose 1-phosphate (R02748, EC 2.4.2.1). Catalysed by purine-nucleoside phosphorylase: PNP.
* Adenine => 8-Hydroxyadenine. Adenine + NAD+ + H2O <=> 8-Hydroxyadenine + NADH + H+ (R12987, EC 1.17.1.4). Catalysed by xanthine dehydrogenase/oxidase: XDH.
* 8-Hydroxyadenine => 2,8-Dihydroxyadenine. 8-Hydroxyadenine + NAD+ + H2O <=> 2,8-Dihydroxyadenine + NADH + H+ (R12988, EC 1.17.1.4). Catalysed by xanthine dehydrogenase/oxidase: XDH.
* 8-Hydroxyadenine => 2,8-Dihydroxyadenine. 8-Hydroxyadenine + H2O + Oxygen <=> 2,8-Dihydroxyadenine + Hydrogen peroxide (R12990, EC 1.17.3.2). Catalysed by xanthine dehydrogenase/oxidase: XDH.
* Adenine => 8-Hydroxyadenine. Adenine + H2O + Oxygen <=> 8-Hydroxyadenine + Hydrogen peroxide (R12989, EC 1.17.3.2). Catalysed by xanthine dehydrogenase/oxidase: XDH.
* AMP <=> Adenine. AMP + Diphosphate <=> Adenine + 5-Phospho-alpha-D-ribose 1-diphosphate (R00190, EC 2.4.2.7). Catalysed by adenine phosphoribosyltransferase: APRT.
* Adenosine <=> AMP. ATP + Adenosine <=> ADP + AMP (R00185, EC 2.7.1.20). Catalysed by adenosine kinase: ADK (130022657).
* Adenosine <=> Adenine. Adenosine + Orthophosphate <=> Adenine + alpha-D-Ribose 1-phosphate (R01561, EC 2.4.2.1). Catalysed by purine-nucleoside phosphorylase: PNP; purine-nucleoside/S-methyl-5'-thioadenosine phosphorylase / adenosine deaminase: LACC1.
* Xanthine => Xanthosine 5'-phosphate. Xanthosine 5'-phosphate + Diphosphate <=> Xanthine + 5-Phospho-alpha-D-ribose 1-diphosphate (R02142, EC 2.4.2.8). Catalysed by hypoxanthine phosphoribosyltransferase: HPRT1.
* Xanthosine 5'-phosphate => Xanthosine. Xanthosine 5'-phosphate + H2O <=> Xanthosine + Orthophosphate (R02719, EC 3.1.3.5). Catalysed by 5'-nucleotidase: NT5C2, NT5C1A, NT5C1B, NT5M, NT5C; 5'-nucleotidase: NT5E.
* Xanthosine <=> Xanthine. Xanthosine + Orthophosphate <=> Xanthine + alpha-D-Ribose 1-phosphate (R02297, EC 2.4.2.1). Catalysed by purine-nucleoside phosphorylase: PNP.
* ADP => AMP. ADP + H2O <=> AMP + Orthophosphate (R00122, EC 3.6.1.5). Catalysed by apyrase: ENTPD1 (130029935), ENTPD3 (130037644), ENTPD8 (130040819).
* P1,P4-Bis(5'-adenosyl)tetraphosphate => ATP. P1,P4-Bis(5'-adenosyl)tetraphosphate + H2O <=> ATP + AMP (R00184, EC 3.6.1.17). Catalysed by bis(5'-nucleosidyl)-tetraphosphatase: NUDT2 (130026289).
* ATP => ADP. ATP + H2O <=> ADP + Orthophosphate (R00086, EC 3.6.1.15, 3.6.1.5, 3.6.1.-). Catalysed by adenosinetriphosphatase: ENTPD2 (130040884); apyrase: ENTPD1, ENTPD3, ENTPD8; nucleoside-triphosphatase: NTPCR (130022785).
* ATP => AMP. ATP + H2O <=> AMP + Diphosphate (R00087, EC 3.6.1.9). Catalysed by ectonucleotide pyrophosphatase/phosphodiesterase family member 1/3: ENPP1 (130034701), ENPP3 (130034754).
* ATP => 3',5'-Cyclic AMP. ATP <=> 3',5'-Cyclic AMP + Diphosphate (R00089, EC 4.6.1.1). Catalysed by adenylate cyclase 1: 130017598; adenylate cyclase 2: ADCY2 (130018356); adenylate cyclase 3: ADCY3 (130031339); adenylate cyclase 4: ADCY4 (130041522); adenylate cyclase 5: ADCY5 (130034999); adenylate cyclase 6: ADCY6 (130029208); adenylate cyclase 7: ADCY7 (130043807); adenylate cyclase 8: ADCY8 (130037605); adenylate cyclase 9: ADCY9 (130042783); adenylate cyclase 10: ADCY10 (130017819).
* 3',5'-Cyclic AMP => AMP. 3',5'-Cyclic AMP + H2O <=> AMP (R00191, EC 3.1.4.17, 3.1.4.53). Catalysed by cAMP-specific phosphodiesterase 4: PDE4D (130021440), PDE4C (130028833), PDE4A (130028987), PDE4B (130030968); cGMP-inhibited 3',5'-cyclic phosphodiesterase B: PDE3B (130025044); dual 3',5'-cyclic-AMP and -GMP phosphodiesterase 11: PDE11A (130019662); calcium/calmodulin-dependent 3',5'-cyclic nucleotide phosphodiesterase: PDE1A (130019609), PDE1C (130027325), PDE1B (130029356); cGMP-dependent 3',5'-cyclic phosphodiesterase: PDE2A (130025091); high affinity cAMP-specific 3',5'-cyclic phosphodiesterase 7: PDE7A (130020207), PDE7B (130034594); high affinity cAMP-specific and IBMX-insensitive 3',5'-cyclic phosphodiesterase 8: PDE8B (130021723), PDE8A (130023451); cAMP and cAMP-inhibited cGMP 3',5'-cyclic phosphodiesterase 10: PDE10A (130034679); cGMP-inhibited 3',5'-cyclic phosphodiesterase A: PDE3A (130042412).
* GMP => IMP. IMP + Ammonia + NADP+ <=> GMP + NADPH + H+ (R01134, EC 1.7.1.7). Catalysed by GMP reductase: GMPR (130040411), GMPR2 (130042040).
* Guanine => GMP. GMP + Diphosphate <=> Guanine + 5-Phospho-alpha-D-ribose 1-diphosphate (R01229, EC 2.4.2.8). Catalysed by hypoxanthine phosphoribosyltransferase: HPRT1.
* GDP => GMP. GDP + H2O <=> GMP + Orthophosphate (R00328, EC 3.6.1.5, 3.6.1.6). Catalysed by apyrase: ENTPD1, ENTPD3, ENTPD8; ectonucleoside triphosphate diphosphohydrolase 5/6: ENTPD5 (130041501), ENTPD6 (130045280); soluble calcium-activated nucleotidase 1: CANT1 (130024945); ectonucleoside triphosphate diphosphohydrolase 4: ENTPD4 (130028342).
* dGTP => dGMP. dGTP + H2O <=> dGMP + Diphosphate (R01855, EC 3.6.1.-). Catalysed by XTP/dITP diphosphohydrolase: ITPA (130030492).
* dGMP <=> Deoxyguanosine. dGMP + H2O <=> Deoxyguanosine + Orthophosphate (R01968, EC 3.1.3.5, 3.1.3.89). Catalysed by 5'-nucleotidase: NT5C2, NT5C1A, NT5C1B, NT5M, NT5C; 5'-deoxynucleotidase: HDDC2; 5'-nucleotidase: NT5E.
* Deoxyguanosine <=> dGMP. ATP + Deoxyguanosine <=> ADP + dGMP (R01967, EC 2.7.1.113). Catalysed by deoxycitidine/deoxyadenosine/deoxyguanosine kinase: DCK; deoxyguanosine kinase: DGUOK (130033872).
* dGMP <=> dGDP. ATP + dGMP <=> ADP + dGDP (R02090, EC 2.7.4.8). Catalysed by guanylate kinase: GUK1.
* N6-Succino-2-amino-2'-deoxyadenylate => dZMP. N6-Succino-2-amino-2'-deoxyadenylate <=> dZMP + Fumarate (R12851, EC 4.3.2.2). Catalysed by adenylosuccinate lyase: ADSL.
* dZMP => dZDP. dZMP + ATP <=> dZDP + ADP (R12852, EC 2.7.4.8). Catalysed by guanylate kinase: GUK1.
* dZDP => dZTP. dZDP + ATP <=> dZTP + ADP (R12853, EC 2.7.4.6). Catalysed by nucleoside-diphosphate kinase: NME7, 130035853, 130035854, 130037647, 130037655, NME3.
* Deoxyguanosine <=> Guanine. Deoxyguanosine + Orthophosphate <=> Guanine + 2-Deoxy-D-ribose 1-phosphate (R01969, EC 2.4.2.1). Catalysed by purine-nucleoside phosphorylase: PNP.
* GTP => GDP. GTP + H2O <=> GDP + Orthophosphate (R00335, EC 3.6.1.5). Catalysed by apyrase: ENTPD1, ENTPD3, ENTPD8.
* GTP => GMP. GTP + H2O <=> GMP + Diphosphate (R00426, EC 3.6.1.9). Catalysed by ectonucleotide pyrophosphatase/phosphodiesterase family member 1/3: ENPP1, ENPP3.
* Guanosine 3'-diphosphate 5'-triphosphate <=> Guanosine 3',5'-bis(diphosphate). Guanosine 3'-diphosphate 5'-triphosphate + H2O <=> Guanosine 3',5'-bis(diphosphate) + Orthophosphate (R03409, EC 3.6.1.11). Catalysed by exopolyphosphatase: PRUNE1 (130019003).
* Guanosine 3',5'-bis(diphosphate) <=> GDP. Guanosine 3',5'-bis(diphosphate) + H2O <=> GDP + Diphosphate (R00336, EC 3.1.7.2). Catalysed by guanosine-3',5'-bis(diphosphate) 3'-pyrophosphohydrolase: HDDC3 (130032954).
* GTP => 3',5'-Cyclic GMP. GTP <=> 3',5'-Cyclic GMP + Diphosphate (R00434, EC 4.6.1.1, 4.6.1.2). Catalysed by adenylate cyclase 1: 130017598; adenylate cyclase 2: ADCY2; adenylate cyclase 3: ADCY3; adenylate cyclase 4: ADCY4; adenylate cyclase 5: ADCY5; adenylate cyclase 6: ADCY6; adenylate cyclase 7: ADCY7; adenylate cyclase 8: ADCY8; adenylate cyclase 9: ADCY9; adenylate cyclase 10: ADCY10; guanylate cyclase soluble subunit alpha: GUCY1A2 (130024469), GUCY1A1 (130028304); guanylate cyclase soluble subunit beta: GUCY1B1 (130028320), 130040725; heat-stable enterotoxin receptor: GUCY2C (130042419); guanylate cyclase 2D/E: GUCY2D (130024162), 130025501; atrial natriuretic peptide receptor 1: NPR1 (130032148); atrial natriuretic peptide receptor 2: NPR2 (130026321); guanylate cyclase 2G: 130029433.
* 3',5'-Cyclic GMP => GMP. 3',5'-Cyclic GMP + H2O <=> GMP (R01234, EC 3.1.4.17, 3.1.4.35). Catalysed by rod cGMP-specific 3',5'-cyclic phosphodiesterase subunit alpha: PDE6A (130032923); cGMP-inhibited 3',5'-cyclic phosphodiesterase B: PDE3B; dual 3',5'-cyclic-AMP and -GMP phosphodiesterase 11: PDE11A; calcium/calmodulin-dependent 3',5'-cyclic nucleotide phosphodiesterase: PDE1A, PDE1C, PDE1B; rod cGMP-specific 3',5'-cyclic phosphodiesterase subunit beta: PDE6B (130030490); cone cGMP-specific 3',5'-cyclic phosphodiesterase subunit alpha': PDE6C (130038568); retinal rod rhodopsin-sensitive cGMP 3',5'-cyclic phosphodiesterase subunit delta: PDE6D (130030409); retinal rod rhodopsin-sensitive cGMP 3',5'-cyclic phosphodiesterase subunit gamma: PDE6G (130024962); retinal cone rhodopsin-sensitive cGMP 3',5'-cyclic phosphodiesterase subunit gamma: PDE6H (130042464); high affinity cGMP-specific 3',5'-cyclic phosphodiesterase 9: PDE9A (130028616); cGMP-specific 3',5'-cyclic phosphodiesterase: PDE5A (130026185); cGMP-dependent 3',5'-cyclic phosphodiesterase: PDE2A; cAMP and cAMP-inhibited cGMP 3',5'-cyclic phosphodiesterase 10: PDE10A; cGMP-inhibited 3',5'-cyclic phosphodiesterase A: PDE3A.
* GTP => P1,P4-Bis(5'-guanosyl) tetraphosphate. P1,P4-Bis(5'-guanosyl) tetraphosphate + H2O <=> GTP + GMP (R01232, EC 3.6.1.17). Catalysed by bis(5'-nucleosidyl)-tetraphosphatase: NUDT2.
* P1,P3-Bis(5'-adenosyl) triphosphate => ADP. P1,P3-Bis(5'-adenosyl) triphosphate + H2O <=> ADP + AMP (R00187, EC 3.6.1.29). Catalysed by bis(5'-adenosyl)-triphosphatase: FHIT (130037548); ectonucleotide pyrophosphatase/phosphodiesterase family member 4: ENPP4 (130034536).
* ITP => IDP. ITP + H2O <=> IDP + Orthophosphate (R00719, EC 3.6.1.5). Catalysed by apyrase: ENTPD1, ENTPD3, ENTPD8.
* IDP <=> ITP. ATP + IDP <=> ADP + ITP (R00722, EC 2.7.4.6). Catalysed by nucleoside-diphosphate kinase: NME7, 130035853, 130035854, 130037647, 130037655, NME3; adenylate/nucleoside-diphosphate kinase: AK9.
* ITP => IMP. ITP + H2O <=> IMP + Diphosphate (R00720, EC 3.6.1.66). Catalysed by XTP/dITP diphosphohydrolase: ITPA.
* IDP => IMP. IDP + H2O <=> IMP + Orthophosphate (R00961, EC 3.6.1.5, 3.6.1.6). Catalysed by apyrase: ENTPD1, ENTPD3, ENTPD8; ectonucleoside triphosphate diphosphohydrolase 5/6: ENTPD5, ENTPD6; soluble calcium-activated nucleotidase 1: CANT1; ectonucleoside triphosphate diphosphohydrolase 4: ENTPD4.
* ADP-ribose => D-Ribose 5-phosphate. ADP-ribose + H2O <=> AMP + D-Ribose 5-phosphate (R01054, EC 3.6.1.13, 3.6.1.53). Catalysed by manganese-dependent ADP-ribose/CDP-alcohol diphosphatase: ADPRM (130027214); ADP-ribose diphosphatase / 8-oxo-dGDP phosphatase / ADP-D-ribose pyrophosphorylase: NUDT5 (130024049); ADP-ribose diphosphatase: NUDT9 (130020809), 130038610.
* alpha-D-Ribose 1-phosphate <=> D-Ribose 5-phosphate (R01057, EC 5.4.2.2, 5.4.2.7). Catalysed by phosphoglucomutase: PGM1 (130031032); phosphoglucomutase / phosphopentomutase: PGM2 (130033990).
* P1,P4-Bis(5'-xanthosyl) tetraphosphate => XTP. P1,P4-Bis(5'-xanthosyl) tetraphosphate + H2O <=> XTP + Xanthosine 5'-phosphate (R02805, EC 3.6.1.17). Catalysed by bis(5'-nucleosidyl)-tetraphosphatase: NUDT2.
* XTP => Xanthosine 5'-phosphate. XTP + H2O <=> Xanthosine 5'-phosphate + Diphosphate (R02720, EC 3.6.1.66). Catalysed by XTP/dITP diphosphohydrolase: ITPA.
* dIDP <=> dITP. ATP + dIDP <=> ADP + dITP (R03530, EC 2.7.4.6). Catalysed by nucleoside-diphosphate kinase: NME7, 130035853, 130035854, 130037647, 130037655, NME3; adenylate/nucleoside-diphosphate kinase: AK9.
* dITP => 2'-Deoxyinosine 5'-phosphate. dITP + H2O <=> 2'-Deoxyinosine 5'-phosphate + Diphosphate (R03531, EC 3.6.1.66). Catalysed by XTP/dITP diphosphohydrolase: ITPA.
* Sulfate => Adenylyl sulfate. ATP + Sulfate <=> Diphosphate + Adenylyl sulfate (R00529, EC 2.7.7.4). Catalysed by 3'-phosphoadenosine 5'-phosphosulfate synthase: PAPSS1 (130023461), PAPSS2 (130029508).
* Adenylyl sulfate => 3'-Phosphoadenylyl sulfate. ATP + Adenylyl sulfate <=> ADP + 3'-Phosphoadenylyl sulfate (R00509, EC 2.7.1.25). Catalysed by 3'-phosphoadenosine 5'-phosphosulfate synthase: PAPSS1, PAPSS2.

Modules complete in this genome:
* De novo purine biosynthesis, PRPP + glutamine => IMP (M00048)
* Adenine ribonucleotide biosynthesis, IMP => ADP,ATP (M00049)
* Guanine ribonucleotide biosynthesis, IMP => GDP,GTP (M00050)
* Deoxyribonucleotide biosynthesis, ADP/GDP/CDP/UDP => dATP/dGTP/dCTP/dUTP (M00053)
* PRPP biosynthesis, ribose-5P => PRPP (M00005)
* Guanine ribonucleotide degradation, GMP => Urate (M00959)
* Adenine ribonucleotide degradation, AMP => Urate (M00958)
